MapMan bin: Carbohydrate metabolism > starch metabolism > biosynthesis > starch synthase activities > scaffold protein of amylose biosynthesis
Species: Glycine max
Database: MapMan bin assignment (MapMan store resource 533)
Identifier: 3.2.2.4.7
Parent bin: Carbohydrate metabolism > starch metabolism > biosynthesis > starch synthase activities

Genes assigned to this bin (2):
- LOC100795997 (protein PTST, chloroplastic)
- LOC100806282 (protein PTST, chloroplastic-like)
